L-isoleucine biosynthesis in Breoghania corrubedonensis

Class: Amino-acid biosynthesis. Proteins placed by automatic annotation (unreviewed entries).

Sub-pathway: 2-oxobutanoate from pyruvate
Step 1 of 3: (R)-citramalate synthase (EC 2.3.3.21). Genes: C8N35_103119 (A0A2T5VB15)
  pyruvate + acetyl-CoA + H2O = (3R)-citramalate + CoA + H(+) [RHEA:19045]

Sub-pathway: L-isoleucine from 2-oxobutanoate
Step 1 of 4: acetolactate synthase (EC 2.2.1.6). Genes: C8N35_10950 (A0A2T5V4Q2), C8N35_10949 (A0A2T5V4S4)
  2 pyruvate + H(+) = (2S)-2-acetolactate + CO2 [RHEA:25249]
Step 2 of 4: ketol-acid reductoisomerase (NADP(+)) (EC 1.1.1.86); ketol-acid reductoisomerase [NAD(P)(+)] (EC 1.1.1.383). Genes: ilvC (C8N35_10956, A0A2T5V4T9)
  (2R)-2,3-dihydroxy-3-methylbutanoate + NADP(+) = (2S)-2-acetolactate + NADPH + H(+) [RHEA:22068]
  (2R,3R)-2,3-dihydroxy-3-methylpentanoate + NADP(+) = (S)-2-ethyl-2-hydroxy-3-oxobutanoate + NADPH + H(+) [RHEA:13493]
Step 3 of 4: dihydroxy-acid dehydratase (EC 4.2.1.9). Genes: ilvD (C8N35_101732, A0A2T5VG03)
  (2R)-2,3-dihydroxy-3-methylbutanoate = 3-methyl-2-oxobutanoate + H2O [RHEA:24809]
  (2R,3R)-2,3-dihydroxy-3-methylpentanoate = (S)-3-methyl-2-oxopentanoate + H2O [RHEA:27694]
Step 4 of 4: branched-chain-amino-acid transaminase (EC 2.6.1.42). Genes: ilvE (C8N35_104259, A0A2T5VA51)
  L-leucine + 2-oxoglutarate = 4-methyl-2-oxopentanoate + L-glutamate [RHEA:18321]
  L-valine + 2-oxoglutarate = 3-methyl-2-oxobutanoate + L-glutamate [RHEA:24813]
  L-isoleucine + 2-oxoglutarate = (S)-3-methyl-2-oxopentanoate + L-glutamate [RHEA:24801]
Step 4 of 4: branched-chain-amino-acid transaminase (EC 2.6.1.42). Genes: ilvE (C8N35_11718, A0A2T5UNW6)
  L-valine + 2-oxoglutarate = 3-methyl-2-oxobutanoate + L-glutamate [RHEA:24813]
  L-leucine + 2-oxoglutarate = 4-methyl-2-oxopentanoate + L-glutamate [RHEA:18321]
  L-isoleucine + 2-oxoglutarate = (S)-3-methyl-2-oxopentanoate + L-glutamate [RHEA:24801]
